UMP biosynthesis via de novo pathway in Portunus trituberculatus

Class: Pyrimidine metabolism. Proteins placed by automatic annotation (unreviewed entries).

Sub-pathway: (S)-dihydroorotate from bicarbonate
Step 2 of 3: aspartate carbamoyltransferase (EC 2.1.3.2). Genes: r_1 (E2C01_029710, A0A5B7ESN9)
  carbamoyl phosphate + L-aspartate = N-carbamoyl-L-aspartate + phosphate + H(+) [RHEA:20013]
